AMP biosynthesis via salvage pathway in Alteromonas profundi

Class: Purine metabolism. Proteins placed by automatic annotation (unreviewed entries).

Sub-pathway: AMP from ADP
Step 1 of 1: adenylate kinase (EC 2.7.4.3). Genes: adk (GTH32_12370, A0A7X5LM74)
  AMP + ATP = 2 ADP [RHEA:12973]

Sub-pathway: AMP from adenine
Step 1 of 1: adenine phosphoribosyltransferase (EC 2.4.2.7). Genes: apt (GTH32_18775, A0A7X5LPK9)
  AMP + diphosphate = 5-phospho-alpha-D-ribose 1-diphosphate + adenine [RHEA:16609]
